Organism: Chloracidobacterium thermophilum B, genome GCF_000226295.1 (Acidobacteriota); 5 of 6 orthologous groups of one pathway present.

- GdhA, Glutamate dehydrogenase (COG0334; EC 1.4.1.2;EC 1.4.1.4): CABTHER_RS10185 (WP_148264027.1, 435 aa), CABTHER_RS14905 (WP_014101516.1, 426 aa)
  L-glutamate + NAD(+) + H2O = 2-oxoglutarate + NH4(+) + NADH + H(+); L-glutamate + NADP(+) + H2O = 2-oxoglutarate + NH4(+) + NADPH + H(+)
- GlnA, Glutamine synthetase (COG0174; EC 6.3.1.2): CABTHER_RS09815 (WP_014100485.1, 469 aa)
  L-glutamate + NH4(+) + ATP = L-glutamine + ADP + phosphate + H(+)
- GltB1, Glutamate synthase domain 1 (COG0067; EC 1.4.1.13): CABTHER_RS06465 (WP_014099804.1, 1458 aa)
  2 L-glutamate + NADP(+) = L-glutamine + 2-oxoglutarate + NADPH + H(+)
- GltB2, Glutamate synthase domain 2 (COG0069; EC 1.4.1.13): CABTHER_RS06465 (WP_014099804.1, 1458 aa)
  2 L-glutamate + NADP(+) = L-glutamine + 2-oxoglutarate + NADPH + H(+)
- GltB3, Glutamate synthase domain 3 (COG0070; EC 1.4.1.13): CABTHER_RS06465 (WP_014099804.1, 1458 aa)
  2 L-glutamate + NADP(+) = L-glutamine + 2-oxoglutarate + NADPH + H(+)
Not found in this genome: GltD (COG0493)

Pathway or system: Glutamine biosynthesis.
